A KEGG organism pathway
Organism: Bacillus rossius redtenbacheri (Eukaryotes > Animals > Insects > other Insecta)
Derived from the reference map by orthology, which does not show that the pathway is active here.

Genes:
PolD1 (134534833): DNA polymerase delta catalytic subunit [K02327; EC 2.7.7.7]
PolD2 (134538396): DNA polymerase delta subunit 2 [K02328]
mtSSB (134538826): single-strand DNA-binding protein [K03111]
PCNA (134534404): proliferating cell nuclear antigen [K04802]
RpA-70 (134534305): replication protein A 70 kDa DNA-binding subunit [K07466]
Mlh1 (134536229): DNA mismatch repair protein MLH1 [K08734]
spel1 (134537236): DNA mismatch repair protein MSH2 [K08735]
134539286: DNA mismatch repair protein MSH3 [K08736]
Msh6 (134540737): DNA mismatch repair protein MSH6 [K08737]
RPA2 (134534935): replication factor A2 [K10739]
134541025: replication factor A3 [K10740]
tos (134539105): exonuclease 1 [K10746; EC 3.1.-.-]
DNAlig1 (134532807): DNA ligase 1 isoform X1 [K10747; EC 6.5.1.1, 6.5.1.6, 6.5.1.7]
Gnf1 (134542754): replication factor C subunit 1 [K10754]
RfC3 (134533012): replication factor C subunit 5 [K10756]
RfC38 (134542215): replication factor C subunit 3 [K10756]
134542041: DNA mismatch repair protein PMS2 [K10858]

Name of this pathway: Mismatch repair - Bacillus rossius redtenbacheri
KEGG pathway bror03430
Class: Genetic Information Processing > Replication and repair

DNA mismatch repair (MMR) is a highly conserved biological pathway that plays a key role in maintaining genomic stability. MMR corrects DNA mismatches generated during DNA replication, thereby preventing mutations from becoming permanent in dividing cells. MMR also suppresses homologous recombination and was recently shown to play a role in DNA damage signaling. Defects in MMR are associated with genome-wide instability, predisposition to certain types of cancer including HNPCC, resistance to certain chemotherapeutic agents, and abnormalities in meiosis and sterility in mammalian systems. The Escherichia coli MMR pathway has been extensively studied and is well characterized. In E. coli, the mismatch-activated MutS-MutL-ATP complex licenses MutH to incise the nearest unmethylated GATC sequence. UvrD and an exonuclease generate a gap. This gap is filled by pol III and DNA ligase. The GATC sites are then methylated by Dam. Several human MMR proteins have been identified based on their homology to E. coli MMR proteins. These include human homologs of MutS and MutL. Although E. coli MutS and MutL proteins are homodimers, human MutS and MutL homologs are heterodimers. The role of hemimethylated dGATC sites as a signal for strand discrimination is not conserved from E. coli to human. Human MMR is presumed to be nick-directed in vivo, and is thought to discriminate daughter and template strands using a strand-specific nick.
